L-valine biosynthesis in Microstroma glucosiphilum

Class: Amino-acid biosynthesis. Proteins placed by automatic annotation (unreviewed entries).

Sub-pathway: L-valine from pyruvate
Step 1 of 4: acetolactate synthase (EC 2.2.1.6). Genes: BCV69DRAFT_284679 (A0A316U2Q8)
  2 pyruvate + H(+) = (2S)-2-acetolactate + CO2 [RHEA:25249]
Step 2 of 4: ketol-acid reductoisomerase (NADP(+)) (EC 1.1.1.86); ketol-acid reductoisomerase [NAD(P)(+)] (EC 1.1.1.383). Genes: BCV69DRAFT_305273 (A0A316UBT0)
  (2R)-2,3-dihydroxy-3-methylbutanoate + NADP(+) = (2S)-2-acetolactate + NADPH + H(+) [RHEA:22068]
  (2R,3R)-2,3-dihydroxy-3-methylpentanoate + NADP(+) = (S)-2-ethyl-2-hydroxy-3-oxobutanoate + NADPH + H(+) [RHEA:13493]
Step 3 of 4: dihydroxy-acid dehydratase (EC 4.2.1.9). Genes: BCV69DRAFT_284793 (A0A316U794)
  (2R,3R)-2,3-dihydroxy-3-methylpentanoate = (S)-3-methyl-2-oxopentanoate + H2O [RHEA:27694]
  (2R)-2,3-dihydroxy-3-methylbutanoate = 3-methyl-2-oxobutanoate + H2O [RHEA:24809]

Not placed at a step:
Other members. Genes: BCV69DRAFT_269316 (A0A316UAY2)
